Pathway: Tyrosine metabolism - Rhizobium esperanzae
KEGG pathway rez00350
Organism: Rhizobium esperanzae (Prokaryotes > Bacteria > Alphaproteobacteria > Rhizobium)
Derived from the reference map by orthology, which does not show that the pathway is active here.
Class: Metabolism > Amino acid metabolism

[Tyrosine degradation, tyrosine => homogentisate (module M00044, complete in this genome)]
Step 1: L-Tyrosine <=> 3-(4-Hydroxyphenyl)pyruvate. L-Tyrosine + 2-Oxoglutarate <=> 3-(4-Hydroxyphenyl)pyruvate + L-Glutamate (R00734, EC 2.6.1.1, 2.6.1.57, 2.6.1.9). Catalysed by aspartate aminotransferase: aatA-2 (AMJ99_PA00254), aatA-1 (AMJ99_CH03204), AMJ99_CH02109; histidinol-phosphate aminotransferase: hisC-1 (AMJ99_CH04085), hisC-3 (AMJ99_PB00280), hisC-2 (AMJ99_CH04288), AMJ99_CH01449; aromatic-amino-acid transaminase: AMJ99_PD00365.
Step 2: 3-(4-Hydroxyphenyl)pyruvate => Homogentisate. 3-(4-Hydroxyphenyl)pyruvate + Oxygen <=> Homogentisate + CO2 (R02521, EC 1.13.11.27). Catalysed by 4-hydroxyphenylpyruvate dioxygenase: AMJ99_CH01867.
Step 3: Homogentisate => 4-Maleylacetoacetate. Homogentisate + Oxygen <=> 4-Maleylacetoacetate (R02519, EC 1.13.11.5). Catalysed by homogentisate 1,2-dioxygenase: hmgA (AMJ99_CH01868).
Step 4: 4-Maleylacetoacetate <=> 4-Fumarylacetoacetate (R03181, EC 5.2.1.2). Catalysed by maleylacetoacetate isomerase: maiA-2 (AMJ99_CH02544), maiA-1 (AMJ99_CH01870).
Step 5: 4-Fumarylacetoacetate => Acetoacetate + Fumarate. Acetoacetate + Fumarate <=> 4-Fumarylacetoacetate + H2O (R01364, EC 3.7.1.2). Catalysed by fumarylacetoacetate (FAA) hydrolase: AMJ99_CH01869.

[Further reactions]
- 5-Carboxymethyl-2-hydroxymuconate <=> 5-Carboxy-2-oxohept-3-enedioate (R04379, EC 5.3.3.10). Catalysed by 5-carboxymethyl-2-hydroxymuconate isomerase: AMJ99_CH02423.
- L-Tyrosine => 3,4-Dihydroxy-L-phenylalanine. L-Tyrosine + Oxygen <=> 3,4-Dihydroxy-L-phenylalanine + H2O (R00731, EC 1.14.18.1). Catalysed by tyrosinase: melA (AMJ99_PB00114).
- 5,6-Dihydroxyindole => Indole-5,6-quinone. 2 5,6-Dihydroxyindole + Oxygen <=> 2 Indole-5,6-quinone + 2 H2O (R04884, EC 1.14.18.1). Catalysed by tyrosinase: melA.
- Tyramine => 4-Hydroxyphenylacetaldehyde. Tyramine + H2O + Oxygen <=> 4-Hydroxyphenylacetaldehyde + Ammonia + Hydrogen peroxide (R02382, EC 1.4.3.4). Catalysed by monoamine oxidase: AMJ99_PC00420.
- 3-Fumarylpyruvate => Pyruvate + Fumarate. 3-Fumarylpyruvate + H2O <=> Fumarate + Pyruvate (R01085, EC 3.7.1.20). Catalysed by fumarylpyruvate hydrolase: AMJ99_CH02857.
- 4-Hydroxyphenylacetaldehyde => 4-Hydroxyphenylethanol. 4-Hydroxyphenylethanol + NAD+ <=> 4-Hydroxyphenylacetaldehyde + NADH + H+ (R04304, EC 1.1.1.90). Catalysed by aryl-alcohol dehydrogenase: AMJ99_PB00155, AMJ99_PB00161.
- L-Tyrosine => Dopaquinone. 3,4-Dihydroxy-L-phenylalanine + L-Tyrosine + Oxygen <=> Dopaquinone + 3,4-Dihydroxy-L-phenylalanine + H2O (R02078, EC 1.14.18.1). Catalysed by tyrosinase: melA.
- 2-Hydroxyhepta-2,4-dienedioate => 2,4-Dihydroxyhept-2-enedioate. 2-Hydroxyhepta-2,4-dienedioate + H2O <=> 2,4-Dihydroxyhept-2-enedioate (R06897, EC 4.2.1.-). Catalysed by 2-oxo-hept-3-ene-1,7-dioate hydratase: hpcG (AMJ99_CH02432).
- 2,4-Dihydroxyhept-2-enedioate => Succinate semialdehyde. Succinate semialdehyde + Pyruvate <=> 2,4-Dihydroxyhept-2-enedioate (R01647, EC 4.1.2.52). Catalysed by 4-hydroxy-2-oxoheptanedioate aldolase: AMJ99_PC00343, hpcH (AMJ99_CH02433).
- Succinate semialdehyde => Succinate. Succinate semialdehyde + NAD+ + H2O <=> Succinate + NADH + H+ (R00713, EC 1.2.1.16). Catalysed by succinate-semialdehyde dehydrogenase / glutarate-semialdehyde dehydrogenase: gabD-1 (AMJ99_CH00094), gabD-2 (AMJ99_PB00127), AMJ99_PA00035, AMJ99_PD00439, AMJ99_CH02276.
- Succinate semialdehyde => Succinate. Succinate semialdehyde + NADP+ + H2O <=> Succinate + NADPH + H+ (R00714, EC 1.2.1.16, 1.2.1.79). Catalysed by succinate-semialdehyde dehydrogenase / glutarate-semialdehyde dehydrogenase: gabD-1, gabD-2, AMJ99_PA00035, AMJ99_PD00439, AMJ99_CH02276.
- 2-Oxohept-3-enedioate => 2,4-Dihydroxyhept-2-enedioate. 2-Oxohept-3-enedioate + H2O <=> 2,4-Dihydroxyhept-2-enedioate (R04132, EC 4.2.1.-). Catalysed by 2-oxo-hept-3-ene-1,7-dioate hydratase: hpcG.
- Dopamine => 3,4-Dihydroxyphenylacetaldehyde. Dopamine + H2O + Oxygen <=> 3,4-Dihydroxyphenylacetaldehyde + Ammonia + Hydrogen peroxide (R04300, EC 1.4.3.4). Catalysed by monoamine oxidase: AMJ99_PC00420.
- 3-Methoxytyramine => 3-Methoxy-4-hydroxyphenylacetaldehyde. 3-Methoxytyramine + H2O + Oxygen <=> 3-Methoxy-4-hydroxyphenylacetaldehyde + Hydrogen peroxide + Ammonia (R04890, EC 1.4.3.4). Catalysed by monoamine oxidase: AMJ99_PC00420.
- L-Noradrenaline => 3,4-Dihydroxymandelaldehyde. L-Noradrenaline + H2O + Oxygen <=> 3,4-Dihydroxymandelaldehyde + Ammonia + Hydrogen peroxide (R02532, EC 1.4.3.4). Catalysed by monoamine oxidase: AMJ99_PC00420.
- L-Normetanephrine => 3-Methoxy-4-hydroxyphenylglycolaldehyde. L-Normetanephrine + H2O + Oxygen <=> 3-Methoxy-4-hydroxyphenylglycolaldehyde + Ammonia + Hydrogen peroxide (R04893, EC 1.4.3.4). Catalysed by monoamine oxidase: AMJ99_PC00420.
- L-Adrenaline => 3,4-Dihydroxymandelaldehyde. L-Adrenaline + H2O + Oxygen <=> 3,4-Dihydroxymandelaldehyde + Methylamine + Hydrogen peroxide (R02919, EC 1.4.3.4). Catalysed by monoamine oxidase: AMJ99_PC00420.
- L-Metanephrine => 3-Methoxy-4-hydroxyphenylglycolaldehyde. L-Metanephrine + H2O + Oxygen <=> 3-Methoxy-4-hydroxyphenylglycolaldehyde + Hydrogen peroxide + Methylamine (R04894, EC 1.4.3.4). Catalysed by monoamine oxidase: AMJ99_PC00420.
- 3,4-Dihydroxyphenylethyleneglycol <=> 3,4-Dihydroxymandelaldehyde. 3,4-Dihydroxyphenylethyleneglycol + NAD+ <=> 3,4-Dihydroxymandelaldehyde + NADH + H+ (R04880, EC 1.1.1.1). Catalysed by S-(hydroxymethyl)glutathione dehydrogenase / alcohol dehydrogenase: adhI-1 (AMJ99_CH02358), adhI-2 (AMJ99_PD00479); alcohol dehydrogenase, propanol-preferring: AMJ99_PB00040, adhA-1 (AMJ99_CH00631).

[Modules complete in this genome]
- Tyrosine degradation, tyrosine => homogentisate (M00044)
